L-homocysteine biosynthesis in Brumimicrobium glaciale

Class: Amino-acid biosynthesis. Proteins placed by automatic annotation (unreviewed entries).

Sub-pathway: L-homocysteine from S-adenosyl-L-homocysteine
Step 1 of 1: adenosylhomocysteinase (EC 3.13.2.1). Genes: ahcY (ERX46_02515, A0A4Q4KR51)
  S-adenosyl-L-homocysteine + H2O = L-homocysteine + adenosine [RHEA:21708]
